Organism: Prasinoderma coloniale
Source: MapMan bin assignment (PLAZA 5.0)

Genes assigned to this bin (1):
- PRCOL_00006311

MapMan bin: Protein biosynthesis > ribosome biogenesis > large ribosomal subunit (LSU) > LSU proteome > component RPL10a
Identifier: 17.1.2.1.10
Parent bin: Protein biosynthesis > ribosome biogenesis > large ribosomal subunit (LSU) > LSU proteome
